L-phenylalanine biosynthesis in Aurantiacibacter spongiae

Class: Amino-acid biosynthesis. Proteins placed by automatic annotation (unreviewed entries).

Sub-pathway: phenylpyruvate from prephenate
Step 1 of 1: prephenate dehydratase (EC 4.2.1.51). Genes: EG799_09770 (A0A3N5DM22)
  prephenate + H(+) = 3-phenylpyruvate + CO2 + H2O [RHEA:21648]
